Amino acid metabolism > biosynthesis > serine family
Cyanidioschyzon merolae, MapMan bin assignment (Mercator4 X4, Ensembl Plants 39)

Identifier: 4.1.4
Parent bin: Amino acid metabolism > biosynthesis
Child terms with annotated genes: Amino acid metabolism > biosynthesis > serine family > non-photorespiratory serine (3); Amino acid metabolism > biosynthesis > serine family > cysteine (2); Amino acid metabolism > biosynthesis > serine family > glycine (1)

Amino acid metabolism > biosynthesis > serine family > non-photorespiratory serine (3):
CYME_CMC149C, CYME_CMI086C, CYME_CMQ250C

Amino acid metabolism > biosynthesis > serine family > cysteine (2):
CYME_CMA007C, CYME_CMI299C

Amino acid metabolism > biosynthesis > serine family > glycine (1):
CYME_CMI091C
